Fatty acid biosynthesis in Saccharophagus degradans 2-40

Class: Lipid metabolism. Proteins placed by automatic annotation (unreviewed entries).

Member: 3-oxoacyl-[acyl-carrier-protein] reductase (EC 1.1.1.100). Genes: Sde_1629 (Q21K88)
  a (3R)-hydroxyacyl-[ACP] + NADP(+) = a 3-oxoacyl-[ACP] + NADPH + H(+) [RHEA:17397]
Member: beta-ketoacyl-[acyl-carrier-protein] synthase I (EC 2.3.1.41). Genes: Sde_0998 (Q21M19)
  a fatty acyl-[ACP] + malonyl-[ACP] + H(+) = a 3-oxoacyl-[ACP] + holo-[ACP] + CO2 [RHEA:22836]
  (3Z)-decenoyl-[ACP] + malonyl-[ACP] + H(+) = 3-oxo-(5Z)-dodecenoyl-[ACP] + holo-[ACP] + CO2 [RHEA:54940]
Member: beta-ketoacyl-[acyl-carrier-protein] synthase I (EC 2.3.1.41); beta-ketoacyl-[acyl-carrier-protein] synthase II (EC 2.3.1.179). Genes: Sde_1631 (Q21K86)
  a fatty acyl-[ACP] + malonyl-[ACP] + H(+) = a 3-oxoacyl-[ACP] + holo-[ACP] + CO2 [RHEA:22836]
  (9Z)-hexadecenoyl-[ACP] + malonyl-[ACP] + H(+) = 3-oxo-(11Z)-octadecenoyl-[ACP] + holo-[ACP] + CO2 [RHEA:55040]
Other members. Genes: Sde_3725 (Q21E99), Sde_0812 (Q21MK5), Sde_0689 (Q21MX8), Sde_0688 (Q21MX9)
